MapMan bin: RNA biosynthesis > transcriptional regulation > NF-Y transcription factor complex > component NF-YB
Species: Triticum aestivum
Database: MapMan bin assignment (PLAZA 5.0)
Identifier: 15.5.49.2
Parent bin: RNA biosynthesis > transcriptional regulation > NF-Y transcription factor complex

Genes assigned to this bin (41):
- LOC100682444 (nuclear transcription factor Y subunit B-8)
- LOC123041611 (nuclear transcription factor Y subunit B-3)
- LOC123044256 (nuclear transcription factor Y subunit B-10-like)
- LOC123049577 (nuclear transcription factor Y subunit B-3)
- LOC123052135 (nuclear transcription factor Y subunit B-10)
- LOC123059188 (transcriptional activator hap3)
- LOC123059400 (nuclear transcription factor Y subunit B-3)
- LOC123059869 (nuclear transcription factor Y subunit B-8)
- LOC123062505 (nuclear transcription factor Y subunit B-2)
- LOC123069141 (nuclear transcription factor Y subunit B-4)
- LOC123071315 (nuclear transcription factor Y subunit B-2)
- LOC123075427 (transcriptional activator hap3-like)
- LOC123075428 (nuclear transcription factor Y subunit B-1)
- LOC123117245 (nuclear transcription factor Y subunit B-3-like)
- LOC123130885 (nuclear transcription factor Y subunit B-3-like)
- LOC123130886 (nuclear transcription factor Y subunit B-1-like)
- LOC123134451 (nuclear transcription factor Y subunit B-3-like)
- LOC123134454 (nuclear transcription factor Y subunit B-1-like)
- LOC123136300 (nuclear transcription factor Y subunit B-3)
- LOC123141729 (nuclear transcription factor Y subunit B-3-like)
- LOC123141730 (nuclear transcription factor Y subunit B-1)
- LOC123147549 (nuclear transcription factor Y subunit B-4)
- LOC123151616 (nuclear transcription factor Y subunit B-8)
- LOC123153543 (nuclear transcription factor Y subunit B-8-like)
- LOC123154480 (nuclear transcription factor Y subunit B-8-like)
- LOC123162809 (nuclear transcription factor Y subunit B-8-like)
- LOC123169448 (nuclear transcription factor Y subunit B-8-like)
- LOC123170135 (nuclear transcription factor Y subunit B-8-like)
- LOC123172449 (nuclear transcription factor Y subunit B-1-like)
- LOC123172450 (nuclear transcription factor Y subunit B-1-like)
- LOC123176611 (nuclear transcription factor Y subunit B-1-like)
- LOC123182295 (nuclear transcription factor Y subunit B-3)
- LOC123183211 (nuclear transcription factor Y subunit B-4)
- LOC123187995 (nuclear transcription factor Y subunit B-10)
- LOC123189700 (nuclear transcription factor Y subunit B-3-like)
- LOC543064 (nuclear transcription factor Y subunit B-8)
- TraesCS3A03G1062100
- TraesCS3D03G0771500
- TraesCS7A03G0500000
- TraesCS7A03G0500400
- TraesCS7B03G1312800
